Lipid metabolism > fatty acid biosynthesis > mitochondrial fatty acid synthase (mtFAS) system > acyl carrier protein (mtACP)
Daucus carota, MapMan bin assignment (PLAZA 5.0)

Identifier: 5.1.5.1
Parent bin: Lipid metabolism > fatty acid biosynthesis > mitochondrial fatty acid synthase (mtFAS) system

Genes assigned to this bin (4):
DCAR_006478, DCAR_015779, DCAR_025023, DCAR_030835
